Biotin biosynthesis in Pectobacterium parmentieri SCC3193

Genome GCF_000260925.1 (Gammaproteobacteria); 7 of 8 orthologous groups present.

- UbiE, Ubiquinone/menaquinone biosynthesis C-methylase UbiE/MenG (COG2226): W5S_RS01330 (WP_014698503.1, 273 aa), W5S_RS05030 (WP_014698888.1, 312 aa), W5S_RS05130 (WP_014698891.1, 236 aa), W5S_RS10505 (WP_014699843.1, 276 aa), W5S_RS13385 (WP_014700390.1, 254 aa), W5S_RS14295 (WP_014700563.1, 253 aa), W5S_RS17350 (WP_014701116.1, 256 aa), W5S_RS21430 (WP_005973427.1, 251 aa), W5S_RS23070 (WP_014702145.1, 355 aa)
- CypX, Cytochrome P450 (COG2124; EC 1.14.14.46): W5S_RS18315 (WP_014701287.1, 462 aa)
- BioF, 7-keto-8-aminopelargonate synthetase (COG0156; EC 2.3.1.47): W5S_RS14300 (WP_014700564.1, 385 aa), W5S_RS21950 (WP_014701944.1, 398 aa)
- BioA, Adenosylmethionine-8-amino-7-oxononanoate aminotransferase (COG0161; EC 2.6.1.62): W5S_RS14310 (WP_014700566.1, 434 aa), W5S_RS17455 (WP_014701135.1, 442 aa)
- BioD, Dethiobiotin synthetase (COG0132; EC 6.3.3.3): W5S_RS11155 (WP_014699962.1, 221 aa), W5S_RS14290 (WP_014700562.1, 227 aa)
- BioB, Biotin synthase (COG0502; EC 2.8.1.6): W5S_RS14305 (WP_014700565.1, 345 aa)
- BirA2, Biotin-protein ligase (COG0340; EC 6.3.4.15): W5S_RS01040 (WP_012822026.1, 319 aa)
Not found in this genome: BioW (COG1424)
